Polypeptide chain elongation in Pigmentiphaga kullae

Class: Protein biosynthesis. Proteins placed by automatic annotation (unreviewed entries).

Other members. Genes: efp (EV675_3296, A0A4V2F302)
